L-homoserine biosynthesis

Organism: Spirodela polyrhiza
Source: SpirodelaCyc enzyme list, placed on PMN pathways by enzyme name (computationally predicted pathway/genome database)

Identifier: HOMOSERSYN-PWY
Pathway class: Other Amino Acid Biosynthesis
Part of: superpathway of L-threonine biosynthesis; superpathway of L-isoleucine biosynthesis I; superpathway of L-lysine, L-threonine and L-methionine biosynthesis II
Linked pathways: L-homoserine -> L-methionine biosynthesis I -> L-threonine biosynthesis; L-homoserine -> L-threonine biosynthesis -> L-methionine biosynthesis I; L-aspartate -> L-aspartate biosynthesis
Evidence in the reference record: experimental

Summary (from the reference record of this pathway):
General Background: The amino-acid L-aspartate is central to the synthesis of several other amino-acids (see superpathway of lysine, threonine and methionine biosynthesis II), amongst those are L-threonine and L-methionine. Both of these compounds are synthesized from L-homoserine via O-phospho-L-homoserine. The pathway presented here shows the conversion of L-aspartate into O-phospho-L-homoserine. Although this pathway is composed of three catalytic steps, in bacteria and plant, the first (EC 2.7.2.4) and third (EC 1.1.1.3) of these steps are catalyzed by a multifunctional enzyme [PMID 16216875].

Reactions in order:
1. L-aspartate + ATP => L-aspartyl-4-phosphate + ADP (EC 2.7.2.4; ASPARTATEKIN-RXN)
   enzyme: aspartate kinase, encoded by SPIPO4G0062200, SPIPO26G0008900
2. L-aspartyl-4-phosphate + NADPH + H+ <=> L-aspartate 4-semialdehyde + phosphate + NADP+ (EC 1.2.1.11; ASPARTATE-SEMIALDEHYDE-DEHYDROGENASE-RXN)
   enzyme: aspartate-semialdehyde dehydrogenase, encoded by SPIPO19G0024600
3. L-aspartate 4-semialdehyde + NAD(P)H + H+ => L-homoserine + NAD(P)+ (EC 1.1.1.3; HOMOSERDEHYDROG-RXN)
   enzyme: homoserine dehydrogenase, encoded by SPIPO3G0016500, SPIPO26G0008900

Genes (4): SPIPO4G0062200, SPIPO26G0008900, SPIPO19G0024600, SPIPO3G0016500
